Fluorobenzoate degradation - Pleomorphomonas sp. SM30
KEGG pathway pleo00364
Organism: Pleomorphomonas sp. SM30 (Prokaryotes > Bacteria > Alphaproteobacteria > Pleomorphomonas)
Projected from a reference pathway through KEGG orthologs, so not all of it need apply to this organism.
Class: Metabolism > Xenobiotics biodegradation and metabolism

## Reactions
  2-Bromomaleylacetate => 2-Maleylacetate. 2-Bromomaleylacetate + NADH + H+ <=> 2-Maleylacetate + NAD+ + Bromide (R07781, EC 1.3.1.32). Catalysed by maleylacetate reductase: tfdF (OHA_1_04037).
  5-Fluoromuconolactone => 2-Maleylacetate. 5-Fluoromuconolactone + H2O <=> 2-Maleylacetate + Hydrofluoric acid (R08120, EC 3.1.1.45). Catalysed by carboxymethylenebutenolidase: clcD (OHA_1_04355).
  4-Fluoromuconolactone => 2-Maleylacetate. 4-Fluoromuconolactone + H2O <=> 2-Maleylacetate + Hydrofluoric acid (R08121, EC 3.1.1.45). Catalysed by carboxymethylenebutenolidase: clcD.
